Organism: Kluyvera genomosp. 3. Proteins placed by automatic annotation (unreviewed entries).

Member: aconitate hydratase (EC 4.2.1.3); 2-methylisocitrate dehydratase (EC 4.2.1.99). Genes: acnB (GY169_19405, A0A6G9RPI3)
  citrate = D-threo-isocitrate [RHEA:10336]
  (2S,3R)-3-hydroxybutane-1,2,3-tricarboxylate = 2-methyl-cis-aconitate + H2O [RHEA:17941]

Pathway: propanoate degradation (organic acid metabolism) in Kluyvera genomosp. 3.
